Pathway: Tryptophan metabolism - Babesia bigemina
KEGG pathway bbig00380
Organism: Babesia bigemina (Eukaryotes > Protists > Alveolates > Apicomplexans)
The steps and any description are KEGG's general ones. This genome's genes are matched to them by orthology.
Only part of this genome's gene assignments is listed here.
Class: Metabolism > Amino acid metabolism

Reactions
* 2-Oxoadipate => Glutaryl-CoA. 2-Oxoadipate + CoA + NAD+ <=> Glutaryl-CoA + CO2 + NADH + H+ (R01933, EC 1.2.1.-). Catalysed by dihydrolipoyl dehydrogenase: BBBOND_0401000; 2-oxoglutarate dehydrogenase E2 component (dihydrolipoamide succinyltransferase): BBBOND_0210130.
* Acetoacetyl-CoA => Acetyl-CoA. 2 Acetyl-CoA <=> CoA + Acetoacetyl-CoA (R00238, EC 2.3.1.9). Catalysed by acetyl-CoA C-acetyltransferase: BBBOND_0205750.
